RNA biosynthesis > transcriptional regulation > Homeobox  transcription factor superfamily > transcription factor (HOX)
Tarenaya hassleriana, MapMan bin assignment (PLAZA 5.0)

Identifier: 15.5.3.7
Parent bin: RNA biosynthesis > transcriptional regulation > Homeobox  transcription factor superfamily

Genes assigned to this bin (1):
- THA.LOC104806525
